Organism: Zavarzinia compransoris. Proteins placed by automatic annotation (unreviewed entries).

Sub-pathway: thiamine phosphate from 4-amino-2-methyl-5-diphosphomethylpyrimidine and 4-methyl-5-(2-phosphoethyl)-thiazole
Step 1 of 1: thiamine phosphate synthase (EC 2.5.1.3). Genes: thiE (DKG75_12200, A0A317E3H5)
  2-[(2R,5Z)-2-carboxy-4-methylthiazol-5(2H)-ylidene]ethyl phosphate + 4-amino-2-methyl-5-(diphosphooxymethyl)pyrimidine + 2 H(+) = thiamine phosphate + CO2 + diphosphate [RHEA:47844]
  4-methyl-5-(2-phosphooxyethyl)-thiazole + 4-amino-2-methyl-5-(diphosphooxymethyl)pyrimidine + H(+) = thiamine phosphate + diphosphate [RHEA:22328]
  2-(2-carboxy-4-methylthiazol-5-yl)ethyl phosphate + 4-amino-2-methyl-5-(diphosphooxymethyl)pyrimidine + 2 H(+) = thiamine phosphate + CO2 + diphosphate [RHEA:47848]

Sub-pathway: thiamine diphosphate from thiamine phosphate
Step 1 of 1: thiamine-phosphate kinase (EC 2.7.4.16). Genes: thiL (DKG75_03880, A0A317EBQ5)
  thiamine phosphate + ATP = thiamine diphosphate + ADP [RHEA:15913]

Not placed at a step:
Member: thiazole synthase (EC 2.8.1.10). Genes: thiS (DKG75_05650, A0A317EA79)
  [ThiS sulfur-carrier protein]-C-terminal-Gly-aminoethanethioate + 2-iminoacetate + 1-deoxy-D-xylulose 5-phosphate = [ThiS sulfur-carrier protein]-C-terminal Gly-Gly + 2-[(2R,5Z)-2-carboxy-4-methylthiazol-5(2H)-ylidene]ethyl phosphate + 2 H2O + H(+) [RHEA:26297]
Member: aminopyrimidine aminohydrolase (EC 3.5.99.2). Genes: tenA (DKG75_04135, A0A317EA03)
  4-amino-5-aminomethyl-2-methylpyrimidine + H2O = 4-amino-5-hydroxymethyl-2-methylpyrimidine + NH4(+) [RHEA:31799]
  thiamine + H2O = 5-(2-hydroxyethyl)-4-methylthiazole + 4-amino-5-hydroxymethyl-2-methylpyrimidine + H(+) [RHEA:17509]
Other members. Genes: thiD (DKG75_09870, A0A317E5B1)

Pathway: thiamine diphosphate biosynthesis (cofactor biosynthesis) in Zavarzinia compransoris.
